MapMan bin: Lipid metabolism > phytosterol biosynthesis > phytosterol glycosylation > UDP-glucose:sterol glucosyltransferase
Species: Chara braunii
Database: MapMan bin assignment (PLAZA 5.0)
Identifier: 5.5.3.1
Parent bin: Lipid metabolism > phytosterol biosynthesis > phytosterol glycosylation

Genes assigned to this bin (1):
- CBR_g4045
